Organism: Tranquillimonas alkanivorans. Proteins placed by automatic annotation (unreviewed entries).

Sub-pathway: AMP from ADP
Step 1 of 1: adenylate kinase (EC 2.7.4.3). Genes: adk (SAMN04488047_10677, A0A1I5Q6L7), adk (SAMN04488047_11225, A0A1I5SWJ7)
  AMP + ATP = 2 ADP [RHEA:12973]

Sub-pathway: AMP from adenine
Step 1 of 1: adenine phosphoribosyltransferase (EC 2.4.2.7). Genes: apt (SAMN04488047_102122, A0A1I5M672)
  AMP + diphosphate = 5-phospho-alpha-D-ribose 1-diphosphate + adenine [RHEA:16609]

Pathway: AMP biosynthesis via salvage pathway (purine metabolism) in Tranquillimonas alkanivorans.
